# Vesicle trafficking > endocytic trafficking > Retromer-mediated protein recycling

Organism: Brachypodium distachyon
Source: MapMan bin assignment (PLAZA 5.0)

Vesicle trafficking > endocytic trafficking > Retromer-mediated protein recycling > Retromer complex (4):
- LOC100829932 (vacuolar protein sorting-associated protein 26A)
- LOC100829040 (vacuolar protein sorting-associated protein 35B)
- LOC100837091 (vacuolar protein sorting-associated protein 29)
- LOC100825760 (vacuolar protein sorting-associated protein 26A)

Vesicle trafficking > endocytic trafficking > Retromer-mediated protein recycling > regulatory factor (SNX1) (1):
LOC100834489

Vesicle trafficking > endocytic trafficking > Retromer-mediated protein recycling > regulatory factor (SNX2) (3):
LOC100846202 LOC100846795 LOC106866224

Vesicle trafficking > endocytic trafficking > Retromer-mediated protein recycling > BLOC-1 regulatory complex (4):
- Bradi4g44634
- LOC100829442 (biogenesis of lysosome-related organelles complex 1 subunit 1)
- Bradi4g44233
- LOC100826555 (biogenesis of lysosome-related organelles complex 1 subunit 2)

Identifier: 22.4.2
Parent bin: Vesicle trafficking > endocytic trafficking
Child terms with annotated genes: Vesicle trafficking > endocytic trafficking > Retromer-mediated protein recycling > Retromer complex (4); Vesicle trafficking > endocytic trafficking > Retromer-mediated protein recycling > regulatory factor (SNX1) (1); Vesicle trafficking > endocytic trafficking > Retromer-mediated protein recycling > regulatory factor (SNX2) (3); Vesicle trafficking > endocytic trafficking > Retromer-mediated protein recycling > BLOC-1 regulatory complex (4)
